EMBL GEMs Corynebacterium caspium DSM 44850: Citric Acid Cycle
Organism: Corynebacterium caspium DSM 44850
9 reactions and 8 genes.
The model file names no subsystems; reactions are grouped by the subsystem or pathway that their identifiers have in BiGG, VMH, KEGG or MetaCyc, so a group may be only a fragment of its pathway.

1. Oxoglutarate dehydrogenase (dihydrolipoamide S-succinyltransferase) (AKGDb), EC 2.3.1.61
   CoA + S Succinyldihydrolipoamide => Succinyl-CoA + Dihydrolipoamide  (cytosol)
   Genes: WP_018340109.1

2. Fumarase (FUM), EC 4.2.1.2
   Fumarate + H2O <=> L-Malate  (cytosol)
   Genes: WP_018341102.1

3. Malate dehydrogenase (MDH), EC 1.1.1.37
   L-Malate + NAD+ <=> H+ + NADH + Oxaloacetate  (cytosol)
   Genes: WP_018341282.1

4. Citrate synthase (CS), EC 2.3.3.3
   Acetyl-CoA + H2O + Oxaloacetate => Citrate + CoA + H+  (cytosol)
   Genes: WP_018341195.1

5. Aconitase (ACONT), EC 4.2.1.3
   Citrate <=> Isocitrate  (cytosol)
   Genes: WP_018339784.1

6. Isocitrate dehydrogenase (NADP) (ICDHyr), EC 1.1.1.42
   Isocitrate + NADP+ <=> 2-Oxoglutarate + CO2 + NADPH  (cytosol)
   Genes: WP_018340380.1

7. 2 oxoglutarate decarboxylase (OXGDC), EC 4.1.1.71
   2-Oxoglutarate + H+ => CO2 + Succinic semialdehyde  (cytosol)
   Genes: WP_018341053.1

8. Malate dehydrogenase (ubiquinone 8 as acceptor) (MDH2)
   L-Malate + Ubiquinone-8 => Oxaloacetate + Ubiquinol-8  (cytosol)
   Genes: WP_018339986.1

9. Malate dehydrogenase (menaquinone 8 as acceptor) (MDH3)
   L-Malate + Menaquinone 8 => Menaquinol 8 + Oxaloacetate  (cytosol)
   Genes: WP_018339986.1